MapMan bin: Protein biosynthesis > translation initiation > Pre-Initiation Complex (PIC) module > eIF2 Met-tRNA binding factor activity > eIF2 Met-tRNA binding factor complex
Species: Lotus japonicus
Database: MapMan bin assignment (MapMan store resource 543)
Identifier: 17.3.1.2.1
Parent bin: Protein biosynthesis > translation initiation > Pre-Initiation Complex (PIC) module > eIF2 Met-tRNA binding factor activity
Child terms with annotated genes: Protein biosynthesis > translation initiation > Pre-Initiation Complex (PIC) module > eIF2 Met-tRNA binding factor activity > eIF2 Met-tRNA binding factor complex > eIF2-alpha component activity (4); Protein biosynthesis > translation initiation > Pre-Initiation Complex (PIC) module > eIF2 Met-tRNA binding factor activity > eIF2 Met-tRNA binding factor complex > component eIF2-beta (2); Protein biosynthesis > translation initiation > Pre-Initiation Complex (PIC) module > eIF2 Met-tRNA binding factor activity > eIF2 Met-tRNA binding factor complex > component eIF2-gamma (3)

Protein biosynthesis > translation initiation > Pre-Initiation Complex (PIC) module > eIF2 Met-tRNA binding factor activity > eIF2 Met-tRNA binding factor complex > eIF2-alpha component activity (4):
lotjagi3g1v0498400, lotjagi1g1v0786800, lotjagi6g1v0034300, lotjagi1g1v0415200

Protein biosynthesis > translation initiation > Pre-Initiation Complex (PIC) module > eIF2 Met-tRNA binding factor activity > eIF2 Met-tRNA binding factor complex > component eIF2-beta (2):
lotjagi1g1v0105300, lotjagi6g1v0044400

Protein biosynthesis > translation initiation > Pre-Initiation Complex (PIC) module > eIF2 Met-tRNA binding factor activity > eIF2 Met-tRNA binding factor complex > component eIF2-gamma (3):
- lotjagi5g1v0145300
- lotjagi3g1v0139600
- lotjagi1g1v0535000
